Organism: Methylibium petroleiphilum PM1. Proteins placed by automatic annotation (unreviewed entries).

Other members. Genes: Mpe_A2999 (A2SK63)

Pathway: protoheme biosynthesis (porphyrin-containing compound metabolism) in Methylibium petroleiphilum PM1.
